Organism: Allium sativum
Source: MapMan bin assignment (PLAZA 5.0)

Component RFC1 (1):
Asa3G03675

Component RFC3 (1):
Asa4G04640

Component RFC4 (3):
Asa2G06110, Asa5G03618, Asa7G01945

Component RFC5 (1):
Asa2G06745

MapMan bin: Cell cycle organisation > DNA replication > elongation > DNA-tracking platform > PCNA sliding clamp loader complex
Identifier: 13.2.3.4.2
Parent bin: Cell cycle organisation > DNA replication > elongation > DNA-tracking platform
Child terms with annotated genes: Cell cycle organisation > DNA replication > elongation > DNA-tracking platform > PCNA sliding clamp loader complex > component RFC1 (1); Cell cycle organisation > DNA replication > elongation > DNA-tracking platform > PCNA sliding clamp loader complex > component RFC3 (1); Cell cycle organisation > DNA replication > elongation > DNA-tracking platform > PCNA sliding clamp loader complex > component RFC4 (3); Cell cycle organisation > DNA replication > elongation > DNA-tracking platform > PCNA sliding clamp loader complex > component RFC5 (1)
